Amino Acid Metabolism in Nocardia lijiangensis NBRC 108240
Subsystem of EMBL GEMs Nocardia lijiangensis NBRC 108240, a genome-scale metabolic model of Nocardia lijiangensis NBRC 108240. It holds 3 reactions and 5 genes.
The model file names no subsystems; reactions are grouped by the subsystem or pathway that their identifiers have in BiGG, VMH, KEGG or MetaCyc, so a group may be only a fragment of its pathway.

1. L-alanine dehydrogenase, EC 1.4.1.1
   L-Alanine + H2O + NAD+ -> H+ + NADH + Ammonium + Pyruvate  (cytosol)
   Genes: WP_067845202.1

2. Pyridoxal-5-phosphate synthase
   Glyceraldehyde 3-phosphate + L-Glutamine + Alpha-D-Ribose 5-phosphate -> L-Glutamate + H+ + 3 H2O + Phosphate + Pyridoxal 5'-phosphate  (cytosol)
   Genes: WP_067843653.1 and WP_067843665.1

3. Ornithine transacetylase, EC 2.3.1.35
   N2-Acetyl-L-ornithine + L-Glutamate <-> N-Acetyl-L-glutamate + Ornithine  (cytosol)
   Genes: WP_067841849.1 or WP_067843313.1